Phytohormone action > signalling peptides > NCRP (non-cysteine-rich-peptide) category > CIF-peptide activity > CIF-precursor polypeptide
Aquilegia oxysepala, MapMan bin assignment (PLAZA 5.0)

Identifier: 11.10.1.4.2
Parent bin: Phytohormone action > signalling peptides > NCRP (non-cysteine-rich-peptide) category > CIF-peptide activity

Genes assigned to this bin (1):
- Aqoxy5G01556
